One subsystem of AGORA2 Pediococcus acidilactici ERR2221169, a genome-scale metabolic model of Pediococcus acidilactici ERR2221169, version 2.01: 5 reactions and 5 genes.
Reactions are grouped by the subsystem they have in other AGORA2 strains.

- CoA + H+ + Hydroxymethylglutaryl-CoA <=> Acetoacetyl-CoA + Acetyl-CoA + H2O in the cytoplasm. Hydroxymethylglutaryl CoA synthase (EC 2.3.3.10), encoded by ERR2221169.contigs.RAST.CDS.1787. MetaNetX MNXR100660.
- ATP + (R)-mevalonate => (R)-5-phosphonatomevalonate(3-) + ADP + H+ in the cytoplasm. Mevalonate Kinase (ATP) Cytosol, encoded by ERR2221169.contigs.RAST.CDS.1723. MetaNetX MNXR3507.
- (R)-5-phosphonatomevalonate(3-) + ATP => (R)-5-Diphosphomevalonate + ADP in the cytoplasm. Phosphomevalonate Kinase, Cytosol, encoded by ERR2221169.contigs.RAST.CDS.1725. MetaNetX MNXR69766.
- (R)-5-Diphosphomevalonate + ATP => ADP + CO2 + Isopentenyl diphosphate + phosphate in the cytoplasm. Diphosphomevalonate Decarboxylase, Cytosol, encoded by ERR2221169.contigs.RAST.CDS.1724. MetaNetX MNXR68753.
- Isopentenyl diphosphate <=> Dimethylallyl diphosphate in the cytoplasm. Isopentenyl-Diphosphate D-Isomerase (EC 5.3.3.2), encoded by ERR2221169.contigs.RAST.CDS.1726. Rhea 23287; KEGG R01123; MetaNetX MNXR100796.

Genes: ERR2221169.contigs.RAST.CDS.1724, ERR2221169.contigs.RAST.CDS.1787, ERR2221169.contigs.RAST.CDS.1726, ERR2221169.contigs.RAST.CDS.1723, ERR2221169.contigs.RAST.CDS.1725

Subsystem: Squalene and cholesterol synthesis